A KEGG organism pathway
Organism: Paracoccus aminophilus (Prokaryotes > Bacteria > Alphaproteobacteria > Paracoccus)
Derived from the reference map by orthology, which does not show that the pathway is active here.

Genes:
JCM7686_3090: flagellar hook-basal body complex protein FliE [K02408]
JCM7686_0337: llagellar M-ring protein FliF [K02409]
JCM7686_0712: flagellar motor switch protein fliG [K02410]
JCM7686_3087: flagellum-specific ATP synthase [K02412; EC 7.4.2.8]
JCM7686_0338: flagellar basal body-associated protein FliL [K02415]
JCM7686_3096: flagellar basal body-associated protein FliL [K02415]
JCM7686_1131: surface presentation of antigens (SPOA) protein [K02416]
JCM7686_0335: flagellar motor switch protein FliN [K02417]
JCM7686_0334: flagellar biosynthesis protein FliP [K02419]
JCM7686_3091: flagellar biosynthetic protein FliQ [K02420]
JCM7686_0344: flagellar biosynthetic protein FliR [K02421]
JCM7686_0343: flagellar biosynthesis protein FlhA [K02400]
JCM7686_0345: flagellar biosynthetic protein FlhB [K02401]
JCM7686_3094: flagellar basal body P-ring biosynthesis protein FlgA [K02386]
JCM7686_3088: flagellar basal-body rod protein, FlgB [K02387]
JCM7686_3089: flagellar basal body rod protein, FlgC [K02388]
JCM7686_2164: flagellar basal body rod modification protein [K02389]
JCM7686_pAMI5p244: flagellar hook protein FlgE [K02390]
JCM7686_3092: flagellar basal-body rod protein FlgF [K02391]
JCM7686_3093: flagellar basal-body rod protein FlgG [K02392]
JCM7686_3095: flagellar basal body L-ring protein [K02393]
JCM7686_pAMI5p246: flagellar P-ring protein [K02394]
JCM7686_pAMI5p245: flagellar hook-associated protein, FlgK [K02396]
JCM7686_2166: flagellin protein [K02406]
JCM7686_0341: flagellar motor rotation protein MotA [K02556]
JCM7686_0966: flagellar motor protein [K02557]
JCM7686_pAMI5p243: flagellar motor rotation protein [K02557]
JCM7686_2204: RNA polymerase sigma factor RpoD [K03086]
JCM7686_pAMI4p216: RNA polymerase sigma-54 factor [K03092]

Name of this pathway: Flagellar assembly - Paracoccus aminophilus
KEGG pathway pami02040
Class: Cellular Processes > Cell motility
